Pyrimidine biosynthesis in Mogibacterium diversum CCUG 47132

Genome GCF_002998925.1 (Clostridia); 8 of 10 orthologous groups present.

- PyrB, Asparta (COG0540; Hte carbamoyltransferase, catalytic subunit): C5Q96_RS03785 (WP_106057084.1, 309 aa)
- AllB, Dihydroorotase (COG0044; EC 3.5.2.3): C5Q96_RS03735 (WP_106057074.1, 467 aa), C5Q96_RS03745 (WP_106057076.1, 457 aa), C5Q96_RS03810 (WP_106057089.1, 412 aa)
- PyrD, Dihydroorotate dehydrogenase (COG0167; EC 1.3.5.2): C5Q96_RS03800 (WP_106057087.1, 304 aa)
- PyrE, Orotate phosphoribosyltransferase (COG0461; EC 2.4.2.10): C5Q96_RS03790 (WP_106057085.1, 208 aa)
- PyrF, Orotidine-5'-phosphate decarboxylase (COG0284; EC 4.1.1.23): C5Q96_RS03795 (WP_106057086.1, 235 aa)
- Adk, Adenylate kinase (COG0563; EC 2.7.4.3): C5Q96_RS06115 (WP_106057509.1, 220 aa)
- PyrH, Uridylate kinase (COG0528; EC 2.7.4.22): C5Q96_RS03335 (WP_158696737.1, 235 aa)
- Ndk, Nucleoside diphosphate kinase (COG0105; EC 2.7.4.6): C5Q96_RS07650 (WP_106057788.1, 134 aa)
Not found in this genome: PyrC (COG0418), PyrG (COG0504)
